Organism: Zea mays P39
Source: MaizeGDB_E2P2_P39 E2P2 pathway table (computationally predicted pathway/genome database)

Reactions in order:
1. 5-phospho-α-D-ribose 1-diphosphate + L-glutamine + H2O => 5-phospho-β-D-ribosylamine + diphosphate + L-glutamate (EC 2.4.2.14)
   enzyme: amidophosphoribosyltransferase, encoded by Zm00040ab114900, Zm00040ab156240, Zm00040ab308130, Zm00040ab371330
2. 5-phospho-β-D-ribosylamine + ATP + glycine => H+ + ADP + phosphate + N1-(5-phospho-β-D-ribosyl)glycinamide (EC 6.3.4.13)
   enzyme: phosphoribosylamine--glycine ligase, encoded by Zm00040ab313220, Zm00040ab364450
3. an N10-formyltetrahydrofolate + N1-(5-phospho-β-D-ribosyl)glycinamide => a tetrahydrofolate + N2-formyl-N1-(5-phospho-β-D-ribosyl)glycinamide + H+ (EC 2.1.2.2)
   enzyme: phosphoribosylglycinamide formyltransferase 1, encoded by Zm00040ab088430
4. ATP + N2-formyl-N1-(5-phospho-β-D-ribosyl)glycinamide + L-glutamine + H2O => H+ + L-glutamate + ADP + phosphate + 2-(formamido)-N1-(5-phospho-β-D-ribosyl)acetamidine (EC 6.3.5.3)
   enzyme: phosphoribosylformylglycinamidine synthase, encoded by Zm00040ab058540, Zm00040ab071990
5. ATP + 2-(formamido)-N1-(5-phospho-β-D-ribosyl)acetamidine => H+ + ADP + phosphate + 5-amino-1-(5-phospho-β-D-ribosyl)imidazole (EC 6.3.3.1)
   enzyme: phosphoribosylformylglycinamidine cyclo-ligase, encoded by Zm00040ab122960, Zm00040ab302640

Genes (11): Zm00040ab114900, Zm00040ab156240, Zm00040ab308130, Zm00040ab371330, Zm00040ab313220, Zm00040ab364450, Zm00040ab088430, Zm00040ab058540, Zm00040ab071990, Zm00040ab122960, Zm00040ab302640

This is the pathway 5-aminoimidazole ribonucleotide biosynthesis I

Identifier: PWY-6121
Pathway class: 5-Aminoimidazole Ribonucleotide Biosynthesis
Linked pathways: glycine -> glycine biosynthesis I; 5-amino-1-(5-phospho-β-D-ribosyl)imidazole -> inosine-5'-phosphate biosynthesis I
Evidence in the reference record: experimental

Summary (from the reference record of this pathway):
5-amino-1-(5-phospho-β-D-ribosyl)imidazole (AIR) is a key intermediate in the biosynthesis of purine nocleotides and thiamine. It is synthesized from 5-phospho-α-D-ribose 1-diphosphate (PRPP) in 5 steps, catalyzed by the enzymes amidophosphoribosyl transferase, phosphoribosylamine-glycine ligase, phosphoribosylglycinamide formyltransferase, phosphoribosylformylglycinamide synthetase and phosphoribosylformylglycinamide cyclo-ligase. The pathway is highly conserved among organisms, but its regulation and the organization of the genes encoding the enzymes vary. Regulation of the pathway has been well studied in microbes such as Escherichia coli, Bacillus subtilis and Saccharomyces cerevisiae, but little is known about its regulation in higher eukaryotes [PMID 8938402]. Some organisms, such as the mycoplasmas, do not biosynthesize purine and pyrimidine bases de novo and must rely on salvage pathways [PMID 11737647].
